Heme O biosynthesis in Candidatus Chryseopegocella kryptomonas

Class: Porphyrin-containing compound metabolism. Proteins placed by automatic annotation (unreviewed entries).

Sub-pathway: heme O from protoheme
Step 1 of 1: heme o synthase (EC 2.5.1.141). Genes: ctaB (JGI23_00557, A0A0P1MSG6)
  heme b + (2E,6E)-farnesyl diphosphate + H2O = Fe(II)-heme o + diphosphate [RHEA:28070]
